Pathway: Valine, leucine and isoleucine degradation - Nitrosospira multiformis
KEGG pathway nmu00280
Organism: Nitrosospira multiformis (Prokaryotes > Bacteria > Betaproteobacteria > Nitrosospira)
Derived from the reference map by orthology, which does not show that the pathway is active here.
Class: Metabolism > Amino acid metabolism

Reactions:
  L-Leucine <=> 4-Methyl-2-oxopentanoate. L-Leucine + 2-Oxoglutarate <=> 4-Methyl-2-oxopentanoate + L-Glutamate (R01090, EC 2.6.1.42). Catalysed by branched-chain amino acid aminotransferase: Nmul_A1060.
  Enzyme N6-(dihydrolipoyl)lysine => Enzyme N6-(lipoyl)lysine. Enzyme N6-(dihydrolipoyl)lysine + NAD+ <=> Enzyme N6-(lipoyl)lysine + NADH + H+ (R07618, EC 1.8.1.4). Catalysed by dihydrolipoyl dehydrogenase: Nmul_A0515, Nmul_A0855, Nmul_A2075.
  3-Methylbutanoyl-CoA => 3-Methylcrotonyl-CoA. 3-Methylbutanoyl-CoA + FAD <=> 3-Methylcrotonyl-CoA + FADH2 (R04095, EC 1.3.8.7). Catalysed by acyl-CoA dehydrogenase: Nmul_A0967.
  (S)-2-Methylbutanoyl-CoA => 2-Methylbut-2-enoyl-CoA. (S)-2-Methylbutanoyl-CoA + Acceptor <=> 2-Methylbut-2-enoyl-CoA + Reduced acceptor (R03172, EC 1.3.8.7). Catalysed by acyl-CoA dehydrogenase: Nmul_A0967.
  2-Methylacetoacetyl-CoA => Propanoyl-CoA + Acetyl-CoA. Propanoyl-CoA + Acetyl-CoA <=> CoA + 2-Methylacetoacetyl-CoA (R00927, EC 2.3.1.16). Catalysed by acetyl-CoA acyltransferase: Nmul_A0098.
  Acetyl-CoA <=> Acetoacetyl-CoA. 2 Acetyl-CoA <=> CoA + Acetoacetyl-CoA (R00238, EC 2.3.1.16). Catalysed by acetyl-CoA acyltransferase: Nmul_A0098.
  2-Methylpropanoyl-CoA => 2-Methylprop-2-enoyl-CoA. 2-Methylpropanoyl-CoA + Acceptor <=> 2-Methylprop-2-enoyl-CoA + Reduced acceptor (R02661, EC 1.3.8.7). Catalysed by acyl-CoA dehydrogenase: Nmul_A0967.
  L-Valine <=> 3-Methyl-2-oxobutanoic acid. L-Valine + 2-Oxoglutarate <=> 3-Methyl-2-oxobutanoic acid + L-Glutamate (R01214, EC 2.6.1.42). Catalysed by branched-chain amino acid aminotransferase: Nmul_A1060.
  L-Isoleucine <=> (S)-3-Methyl-2-oxopentanoic acid. L-Isoleucine + 2-Oxoglutarate <=> (S)-3-Methyl-2-oxopentanoic acid + L-Glutamate (R02199, EC 2.6.1.42). Catalysed by branched-chain amino acid aminotransferase: Nmul_A1060.
